A KEGG organism pathway
Organism: Actinobacillus pleuropneumoniae L20 (serotype 5b) (Prokaryotes > Bacteria > other Gammaproteobacteria > Actinobacillus)
The steps and any description are KEGG's general ones. This genome's genes are matched to them by orthology.

Reactions
- Succinate + Quinone => Fumarate + Hydroquinone. Quinone + Succinate <=> Hydroquinone + Fumarate (R02164, EC 1.3.5.1). Catalysed by succinate dehydrogenase flavoprotein subunit: frdA (APL_1529); succinate dehydrogenase iron-sulfur subunit: frdB (APL_1528); succinate dehydrogenase subunit C: frdC (APL_1527).

Other genes on the map
- ndh (APL_1271): NADH dehydrogenase [K03885; EC 1.6.5.9]

The pathway described above: Oxidative phosphorylation - Actinobacillus pleuropneumoniae L20 (serotype 5b)
KEGG pathway apl00190
Class: Metabolism > Energy metabolism

Modules complete in this genome
- Fumarate reductase, prokaryotes (M00150)
- F-type ATPase, prokaryotes and chloroplasts (M00157)
